Organism: Agromyces intestinalis. Proteins placed by automatic annotation (unreviewed entries).

Member: glucosamine-1-phosphate N-acetyltransferase (EC 2.3.1.157); UDP-N-acetylglucosamine diphosphorylase (EC 2.7.7.23). Genes: glmU (FLP10_13930, A0A5C1YHG7)
  alpha-D-glucosamine 1-phosphate + acetyl-CoA = N-acetyl-alpha-D-glucosamine 1-phosphate + CoA + H(+) [RHEA:13725]
  N-acetyl-alpha-D-glucosamine 1-phosphate + UTP + H(+) = UDP-N-acetyl-alpha-D-glucosamine + diphosphate [RHEA:13509]

Pathway: LPS lipid A biosynthesis (bacterial outer membrane biogenesis) in Agromyces intestinalis.
